Organism: Pseudidiomarina insulisalsae. Proteins placed by automatic annotation (unreviewed entries).

Sub-pathway: L-histidine from 5-phospho-alpha-D-ribose 1-diphosphate
Step 1 of 9: ATP phosphoribosyltransferase (EC 2.4.2.17). Genes: hisG (CWI71_08890, A0A432YF07)
  1-(5-phospho-beta-D-ribosyl)-ATP + diphosphate = 5-phospho-alpha-D-ribose 1-diphosphate + ATP [RHEA:18473]
Step 3 of 9: phosphoribosyl-AMP cyclohydrolase (EC 3.5.4.19); phosphoribosyl-ATP diphosphatase (EC 3.6.1.31). Genes: hisI (CWI71_08855, A0A432YEZ0)
  1-(5-phospho-beta-D-ribosyl)-5'-AMP + H2O = 1-(5-phospho-beta-D-ribosyl)-5-[(5-phospho-beta-D-ribosylamino)methylideneamino]imidazole-4-carboxamide [RHEA:20049]
  1-(5-phospho-beta-D-ribosyl)-ATP + H2O = 1-(5-phospho-beta-D-ribosyl)-5'-AMP + diphosphate + H(+) [RHEA:22828]
Step 4 of 9: 1-(5-phosphoribosyl)-5-[(5-phosphoribosylamino)methylideneamino]imidazole-4-carboxamide isomerase (EC 5.3.1.16). Genes: hisA (CWI71_08865, A0A432YEZ8)
  1-(5-phospho-beta-D-ribosyl)-5-[(5-phospho-beta-D-ribosylamino)methylideneamino]imidazole-4-carboxamide = 5-[(5-phospho-1-deoxy-D-ribulos-1-ylimino)methylamino]-1-(5-phospho-beta-D-ribosyl)imidazole-4-carboxamide [RHEA:15469]
Step 5 of 9: imidazole glycerol-phosphate synthase (EC 4.3.2.10). Genes: hisF (CWI71_08860, A0A432YEX7)
  5-[(5-phospho-1-deoxy-D-ribulos-1-ylimino)methylamino]-1-(5-phospho-beta-D-ribosyl)imidazole-4-carboxamide + L-glutamine = D-erythro-1-(imidazol-4-yl)glycerol 3-phosphate + 5-amino-1-(5-phospho-beta-D-ribosyl)imidazole-4-carboxamide + L-glutamate + H(+) [RHEA:24793]
Step 5 of 9: imidazole glycerol-phosphate synthase (EC 4.3.2.10); glutaminase (EC 3.5.1.2). Genes: hisH (CWI71_08870, A0A432YF21)
  5-[(5-phospho-1-deoxy-D-ribulos-1-ylimino)methylamino]-1-(5-phospho-beta-D-ribosyl)imidazole-4-carboxamide + L-glutamine = D-erythro-1-(imidazol-4-yl)glycerol 3-phosphate + 5-amino-1-(5-phospho-beta-D-ribosyl)imidazole-4-carboxamide + L-glutamate + H(+) [RHEA:24793]
  L-glutamine + H2O = L-glutamate + NH4(+) [RHEA:15889]
Step 6 of 9: imidazoleglycerol-phosphate dehydratase (EC 4.2.1.19); histidinol-phosphatase (EC 3.1.3.15). Genes: hisB (CWI71_08875, A0A432YEZ5)
  D-erythro-1-(imidazol-4-yl)glycerol 3-phosphate = 3-(imidazol-4-yl)-2-oxopropyl phosphate + H2O [RHEA:11040]
  L-histidinol phosphate + H2O = L-histidinol + phosphate [RHEA:14465]
Step 7 of 9: histidinol-phosphate transaminase (EC 2.6.1.9). Genes: hisC (CWI71_08880, A0A432YEZ3), hisC (CWI71_07290, A0A432YGY2)
  L-histidinol phosphate + 2-oxoglutarate = 3-(imidazol-4-yl)-2-oxopropyl phosphate + L-glutamate [RHEA:23744]
Step 9 of 9: histidinol dehydrogenase (EC 1.1.1.23). Genes: hisD (CWI71_08885, A0A432YEZ2)
  L-histidinol + 2 NAD(+) + H2O = L-histidine + 2 NADH + 3 H(+) [RHEA:20641]

Pathway: L-histidine biosynthesis (amino-acid biosynthesis) in Pseudidiomarina insulisalsae.
